# Coenzyme metabolism > FMN/FAD biosynthesis > pyrimidine phosphatase (PyrP)

Organism: Zoysia japonica ssp. nagirizaki
Source: MapMan bin assignment (PLAZA 5.0)

Genes assigned to this bin (2):
- Zjn_sc00056.1.g04640.1.sm.mk
- Zjn_sc00041.1.g01000.1.sm.mkhc

Identifier: 7.10.6
Parent bin: Coenzyme metabolism > FMN/FAD biosynthesis
